Lipoprotein biosynthesis (diacylglyceryl transfer) in Prauserella sediminis

Class: Protein modification. Proteins placed by automatic annotation (unreviewed entries).

Member: phosphatidylglycerol--prolipoprotein diacylglyceryl transferase (EC 2.5.1.145). Genes: lgt (FB384_004786, A0A839XSV4)
  L-cysteinyl-[prolipoprotein] + a 1,2-diacyl-sn-glycero-3-phospho-(1'-sn-glycerol) = an S-1,2-diacyl-sn-glyceryl-L-cysteinyl-[prolipoprotein] + sn-glycerol 1-phosphate + H(+) [RHEA:56712]
